Glycerolipid metabolism in unclassified Oscillospiraceae (metagenomic species pangenome msp_0932)
Subsystem of Gut microbiome atlas model msp_0932, a genome-scale metabolic model of unclassified Oscillospiraceae (metagenomic species pangenome msp_0932). It holds 9 reactions.
The model file names no subsystems; reactions are grouped by the subsystem or pathway that their identifiers have in BiGG, VMH, KEGG or MetaCyc, so a group may be only a fragment of its pathway.

reaction | equation | compartment | EC | gene rule | PMID
rxn00763: Glycerol:NAD+ oxidoreductase | NADH + H+ + D-Glyceraldehyde => NAD + Glycerol | cytosol | 1.1.1.1, 1.1.1.2, 1.1.1.21, 1.1.1.72 | - | -
rxn00615: ATP:glycerol 3-phosphotransferase | ATP + Glycerol => ADP + Glycerol-3-phosphate | cytosol | 2.7.1.30 | - | -
rxn05901: acyl-CoA:sn-glycerol-3-phosphate 1-O-acyltransferase | Glycerol-3-phosphate + Acyl-CoA => CoA + 1-Acyl-sn-glycerol 3-phosphate | cytosol | 2.3.1.15 | - | -
rxn06140: 1-acylglycerol-3-phosphate O-acyltransferase | 1-Acyl-sn-glycerol 3-phosphate + Acyl-CoA => CoA + 1,2-diacyl-sn-glycerol 3-phosphate | cytosol | 2.3.1.51 | - | -
rxn00765: Glycerol:NADP+ oxidoreductase | NADPH + H+ + D-Glyceraldehyde => NADP + Glycerol | cytosol | 1.1.1.1, 1.1.1.2, 1.1.1.21, 1.1.1.72 | - | -
rxn00983: Glycerol-ester acylhydrolase | H2O + Glyceride => Carboxylic acid + H+ + Glycerol | cytosol | 3.1.1.23, 3.1.1.79 | - | -
rxn06139: ATP:1,2-diacylglycerol 3-phosphotransferase | ATP + 1,2-Diacyl-sn-glycerol => ADP + 1,2-diacyl-sn-glycerol 3-phosphate | cytosol | 2.7.1.107 | - | -
rxn06219: UDPglucose:1,2-diacylglycerol 3-D-glucosyltransferase | UDP-glucose + 1,2-Diacyl-sn-glycerol <=> UDP + Glcbeta1->3acyl2Gro | cytosol | 2.4.1.157 | - | -
rxn06671: Diglucosyl diacylglycerol synthase | UDP-glucose + Glcbeta1->3acyl2Gro <=> UDP + Diglucosyl-diacylglycerol | cytosol | 2.4.1.- | - | -